Aromatic Compounds Degradation, B Ketoadipate pathway in Kroppenstedtia eburnea DSM 45196
Subsystem of EMBL GEMs Kroppenstedtia eburnea DSM 45196, a genome-scale metabolic model of Kroppenstedtia eburnea DSM 45196. It holds 6 reactions and 1 gene.
The model file names no subsystems; reactions are grouped by the subsystem or pathway that their identifiers have in BiGG, VMH, KEGG or MetaCyc, so a group may be only a fragment of its pathway.

reaction | equation | compartment | EC | gene rule | PMID
DHSKDH: Dehydroshikimate dehydratase | 3-Dehydroshikimate -> H2O + 3,4-Dihydroxybenzoate | cytosol | 4.2.1.118 | - | -
PCADYOX: Protocatechuate 3 4 dioxygenase | O2 + 3,4-Dihydroxybenzoate -> 2 H+ + Cis,cis-Butadiene-1,2,4-tricarboxylate | cytosol | 1.13.11.3 | - | -
MUCCY_kt: MUCCY kt | H+ + Cis,cis-Butadiene-1,2,4-tricarboxylate -> 4-Carboxymuconolactone | cytosol | 5.5.1.2 | - | -
4CMLCL_kt: 4CMLCL kt | H+ + 4-Carboxymuconolactone -> CO2 + 5-Oxo-4,5-dihydrofuran-2-acetate | cytosol | 4.1.1.44 | - | -
OXOAEL: 3-oxoadipate enol-lactone hydrolase | H2O + 5-Oxo-4,5-dihydrofuran-2-acetate -> H+ + 3-Oxoadipate | cytosol | 3.1.1.24 | WP_076524328.1 | -
3OADPCOAT: 3-oxoadipate CoA-transferase | Succinyl-CoA + 3-Oxoadipate -> 3-Oxoadipyl-CoA + Succinate | cytosol | 2.8.3.6 | - | -